A KEGG organism pathway
Organism: Poseidonibacter lekithochrous (Prokaryotes > Bacteria > Campylobacterota > Poseidonibacter)
Projected from a reference pathway through KEGG orthologs, so not all of it need apply to this organism.

Reaction sequence 1:
1. UDP-glucose => UDP-glucuronate. UDP-glucose + H2O + 2 NAD+ <=> UDP-glucuronate + 2 NADH + 2 H+ (R00286, EC 1.1.1.22). Catalysed by UDPglucose 6-dehydrogenase: ALEK_0971.
2. UDP-glucuronate <=> UDP-D-galacturonate (R01385, EC 5.1.3.6). Catalysed by UDP-glucuronate 4-epimerase: ALEK_1008.

Further reactions:
2,5-Dioxopentanoate <=> 2-Oxoglutarate. 2,5-Dioxopentanoate + NADP+ + H2O <=> 2-Oxoglutarate + NADPH + H+ (R00264, EC 1.2.1.26). Catalysed by 2,5-dioxopentanoate dehydrogenase: ALEK_0475.

The pathway described above: Ascorbate and aldarate metabolism - Poseidonibacter lekithochrous
KEGG pathway alk00053
Class: Metabolism > Carbohydrate metabolism

Modules complete in this genome:
UDP-GlcA/GalA biosynthesis, UDP-Glc => UDP-GlcA => UDP-GalA (M00999)
